Folate biosynthesis in Phytophthora infestans (strain T30-4)
Subsystem of Path2Models BMID000000140564, a genome-scale metabolic model of Phytophthora infestans (strain T30-4). It holds 23 reactions and 13 genes.
The model assigns no subsystems; reactions are grouped by the KEGG pathway of their KEGG reaction, so a group may be only a fragment of its pathway. Arrows are two-way because the pipeline did not curate directions.

1. dihydrofolate:NAD+ oxidoreductase (MNXR14999_i), EC 1.5.1.3
   H(+) + NADH(2-) + folate <=> dihydrofolate(2-) + NAD(+)  (intracellular)
   Genes: PITG_06749

2. 5,6,7,8-tetrahydrofolate:NAD+ oxidoreductase (MNXR14705_i), EC 1.5.1.3
   H(+) + NADH(2-) + dihydrofolate(2-) <=> (6S)-5,6,7,8-tetrahydrofolate + NAD(+)  (intracellular)
   Genes: PITG_06749

3. 5,6,7,8-tetrahydrofolate:NAD+ oxidoreductase (MNXR14706_i), EC 1.5.1.3
   2 H(+) + 2 NADH(2-) + folate <=> (6S)-5,6,7,8-tetrahydrofolate + 2 NAD(+)  (intracellular)
   Genes: PITG_06749

4. 5,6,7,8-tetrahydrofolate:NADP+ oxidoreductase (MNXR1561_i), EC 1.5.1.3
   H(+) + dihydrofolate(2-) + NADPH <=> NADP(+) + (6S)-5,6,7,8-tetrahydrofolate  (intracellular)
   Genes: PITG_06749

5. dihydrofolate:NADP+ oxidoreductase (MNXR2269_i), EC 1.5.1.3
   H(+) + NADPH + folate <=> dihydrofolate(2-) + NADP(+)  (intracellular)
   Genes: PITG_06749

6. 7,8-dihydropteroate:L-glutamate ligase (ADP-forming) (MNXR32670_i), EC 6.3.2.12, 6.3.2.17
   H(+) + dihydrofolate(2-) + ADP + phosphate <=> ATP + L-glutamate + 7,8-dihydropteroate  (intracellular)
   Genes: PITG_01065 or PITG_16937

7. 2-amino-4-hydroxy-6-hydroxymethyl-7,8-dihydropteridine-diphosphate:4-aminobenzoate 2-amino-4-hydroxydihydropteridine-6-methenyltransferase (MNXR55231_i), EC 2.5.1.15
   2-Amino-4-hydroxy-6-hydroxymethyl-7,8-dihydropteridine diphosphate + 4-aminobenzoate <=> diphosphate(3-) + 7,8-dihydropteroate  (intracellular)
   Genes: PITG_08129

8. 2-amino-4-hydroxy-6-hydroxymethyl-7,8-dihydropteridine:4-aminobenzoate 2-amino-4-hydroxydihydropteridine-6-methenyltransferase (MNXR1587_i), EC 2.5.1.15
   H2O + 7,8-dihydropteroate <=> 4-aminobenzoate + 2-amino-6-(hydroxymethyl)-7,8-dihydropteridin-4-ol  (intracellular)
   Genes: PITG_08129

9. ATP:2-amino-4-hydroxy-6-hydroxymethyl-7,8-dihydropteridine 6'-pyrophosphotransferase (MNXR55638_i), EC 2.7.6.3
   H(+) + 2-Amino-4-hydroxy-6-hydroxymethyl-7,8-dihydropteridine diphosphate + AMP <=> ATP + 2-amino-6-(hydroxymethyl)-7,8-dihydropteridin-4-ol  (intracellular)
   Genes: PITG_08129

10. GTP 8,9-lyase (cyclic pyranopterin monophosphate-forming) (MNXR61132_i), EC 4.1.99.18
   H2O + GTP <=> diphosphate(3-) + cyclic pyranopterin monophosphate hydrate  (intracellular)
   Genes: PITG_10601

11. R09395 (MNXR61133_i)
   cyclic pyranopterin monophosphate hydrate + 2 a sulfur acceptor <=> Molybdopterin  (intracellular)
   Genes: PITG_11178

12. chorismate:L-glutamine aminotransferase (MNXR30623_i), EC 2.6.1.85
   chorismate(2-) + L-glutamine zwitterion <=> 4-amino-4-deoxychorismate(1-) + L-glutamate  (intracellular)
   Genes: PITG_07098

13. Tetrahydrofolyl-[Glu](n):L-glutamate gamma-ligase (ADP-forming) (MNXR36005_i), EC 6.3.2.17
   Tetrahydrofolyl-[Glu](n) + ATP + L-glutamate <=> Tetrahydrofolyl-[Glu](n) + ADP + phosphate  (intracellular)
   Genes: PITG_01065 or PITG_16937

14. tetrahydropteroyl-poly-gamma-glutamate gamma-glutamylhydrolase (MNXR59617_i), EC 3.4.19.9
   (6S)-5,6,7,8-tetrahydrofolate + L-glutamate <=> Tetrahydrofolyl-[Glu](n) + H2O  (intracellular)
   Genes: PITG_07349

15. Tetrahydrofolate:L-glutamate gamma-ligase (ADP-forming) (MNXR55940_i), EC 6.3.2.17
   ATP + (6S)-5,6,7,8-tetrahydrofolate + L-glutamate <=> a tetrahydrofolate-glutamate + ADP + phosphate  (intracellular)
   Genes: PITG_01065 or PITG_16937

16. 5,6,7,8-tetrahydrofolate:NADP+ oxidoreductase (MNXR14707_i), EC 1.5.1.3
   2 H(+) + 2 NADPH + folate <=> 2 NADP(+) + (6S)-5,6,7,8-tetrahydrofolate  (intracellular)
   Genes: PITG_06749

17. 6-Lactoyl-5,6,7,8-tetrahydropterin:NADP+ 2'-oxidoreductase (MNXR6887_i), EC 1.1.1.153, 1.1.1.220
   H(+) + 6-pyruvoyl-5,6,7,8-tetrahydropterin + NADPH <=> 6-lactoyl-5,6,7,8-tetrahydropterin + NADP(+)  (intracellular)
   Genes: PITG_11445

18. Tetrahydrobiopterin:NADP+ oxidoreductase (MNXR12169_i), EC 1.1.1.153, 1.1.1.325
   5,6,7,8-tetrahydrobiopterin + NADP(+) <=> H(+) + 6-lactoyl-5,6,7,8-tetrahydropterin + NADPH  (intracellular)
   Genes: PITG_11445

19. 2-Amino-4-hydroxy-6-(erythro-1,2,3-trihydroxypropyl) dihydropteridine triphosphate hydrolase (MNXR59688_i), EC 3.5.4.16
   H(+) + H2O + 7,8-dihydroneopterin 3'-triphosphate(4-) <=> 2,5-Diamino-6-(5'-triphosphoryl-3',4'-trihydroxy-2'-oxopentyl)- amino-4-oxopyrimidine  (intracellular)
   Genes: PITG_08955

20. 2,5-Diaminopyrimidine nucleoside triphosphate mutase (MNXR59765_i), EC 3.5.4.16
   H(+) + triaminopyrimidine triphosphate <=> 2,5-Diamino-6-(5'-triphosphoryl-3',4'-trihydroxy-2'-oxopentyl)- amino-4-oxopyrimidine  (intracellular)
   Genes: PITG_08955

21. GTP 8,9-hydrolase (MNXR59148_i), EC 3.5.4.16
   H(+) + H2O + GTP <=> Formamidopyrimidine nucleoside triphosphate  (intracellular)
   Genes: PITG_08955

22. formamidopyrimidine nucleoside triphosphate amidohydrolase (MNXR59764_i), EC 3.5.4.16
   H2O + Formamidopyrimidine nucleoside triphosphate <=> 2 H(+) + formate + triaminopyrimidine triphosphate  (intracellular)
   Genes: PITG_08955

23. 2-Amino-4-hydroxy-6-(erythro-1,2,3-trihydroxypropyl) dihydropteridine triphosphate phosphohydrolase (alkaline optimum) (MNXR603_i), EC 3.1.3.1
   3 H2O + 7,8-dihydroneopterin 3'-triphosphate(4-) <=> 2 H(+) + 3 phosphate + 7,8-dihydroneopterin  (intracellular)
   Genes: PITG_05604 or PITG_18078 or PITG_18083